3-deoxy-D-manno-octulosonate biosynthesis in Flavobacterium luteum

Class: Carbohydrate biosynthesis. Proteins placed by automatic annotation (unreviewed entries).

Sub-pathway: 3-deoxy-D-manno-octulosonate from D-ribulose 5-phosphate
Step 2 of 3: 3-deoxy-8-phosphooctulonate synthase (EC 2.5.1.55). Genes: kdsA (F6464_03520, A0A7J5AKN4)
  D-arabinose 5-phosphate + phosphoenolpyruvate + H2O = 3-deoxy-alpha-D-manno-2-octulosonate-8-phosphate + phosphate [RHEA:14053]
